Lysine biosynthesis - Terriglobus roseus
KEGG pathway trs00300
Organism: Terriglobus roseus (Prokaryotes > Bacteria > Acidobacteriota > Terriglobus)
Projected from a reference pathway through KEGG orthologs, so not all of it need apply to this organism.
Class: Metabolism > Amino acid metabolism

Lysine biosynthesis, succinyl-DAP pathway, aspartate => lysine (module M00016, partly present):
Step 1: L-Aspartate => 4-Phospho-L-aspartate. ATP + L-Aspartate <=> ADP + 4-Phospho-L-aspartate (R00480, EC 2.7.2.4). Catalysed by aspartate kinase: Terro_2252, Terro_2616, Terro_3286.
Step 2: 4-Phospho-L-aspartate => L-Aspartate 4-semialdehyde. L-Aspartate 4-semialdehyde + Orthophosphate + NADP+ <=> 4-Phospho-L-aspartate + NADPH + H+ (R02291, EC 1.2.1.11). Catalysed by aspartate-semialdehyde dehydrogenase: Terro_3285.
Step 3: L-Aspartate 4-semialdehyde => (2S,4S)-4-Hydroxy-2,3,4,5-tetrahydrodipicolinate. L-Aspartate 4-semialdehyde + Pyruvate <=> (2S,4S)-4-Hydroxy-2,3,4,5-tetrahydrodipicolinate + H2O (R10147, EC 4.3.3.7). Catalysed by 4-hydroxy-tetrahydrodipicolinate synthase: Terro_0381, Terro_1151, Terro_3290.
Step 4: (2S,4S)-4-Hydroxy-2,3,4,5-tetrahydrodipicolinate => 2,3,4,5-Tetrahydrodipicolinate. 2,3,4,5-Tetrahydrodipicolinate + NAD+ + H2O <=> (2S,4S)-4-Hydroxy-2,3,4,5-tetrahydrodipicolinate + NADH + H+ (R04198, EC 1.17.1.8). Catalysed by 4-hydroxy-tetrahydrodipicolinate reductase: Terro_3287. Alternatively: 2,3,4,5-Tetrahydrodipicolinate + NADP+ + H2O <=> (2S,4S)-4-Hydroxy-2,3,4,5-tetrahydrodipicolinate + NADPH + H+ (R04199, EC 1.17.1.8). Catalysed by 4-hydroxy-tetrahydrodipicolinate reductase: Terro_3287.
Step 5: 2,3,4,5-Tetrahydrodipicolinate => N-Succinyl-2-L-amino-6-oxoheptanedioate. Succinyl-CoA + 2,3,4,5-Tetrahydrodipicolinate + H2O <=> CoA + N-Succinyl-2-L-amino-6-oxoheptanedioate (R04365, EC 2.3.1.117). Catalysed by 2,3,4,5-tetrahydropyridine-2,6-dicarboxylate N-succinyltransferase: Terro_3292.
Step 6: N-Succinyl-2-L-amino-6-oxoheptanedioate <=> N-Succinyl-LL-2,6-diaminoheptanedioate. N-Succinyl-LL-2,6-diaminoheptanedioate + 2-Oxoglutarate <=> N-Succinyl-2-L-amino-6-oxoheptanedioate + L-Glutamate (R04475, EC 2.6.1.17). Catalysed by acetylornithine/N-succinyldiaminopimelate aminotransferase: Terro_1710.
Step 7: N-Succinyl-LL-2,6-diaminoheptanedioate => LL-2,6-Diaminoheptanedioate. Reaction R02734. No gene is listed for this step.
Step 8: LL-2,6-Diaminoheptanedioate <=> meso-2,6-Diaminoheptanedioate (R02735, EC 5.1.1.7). Catalysed by diaminopimelate epimerase: Terro_3774.
Step 9: meso-2,6-Diaminoheptanedioate => L-Lysine. meso-2,6-Diaminoheptanedioate <=> L-Lysine + CO2 (R00451, EC 4.1.1.20). Catalysed by diaminopimelate decarboxylase: Terro_2112, Terro_2476.

Further reactions:
* meso-2,6-Diaminoheptanedioate => UDP-N-acetylmuramoyl-L-alanyl-gamma-D-glutamyl-meso-2,6-diaminopimelate. ATP + UDP-N-acetylmuramoyl-L-alanyl-D-glutamate + meso-2,6-Diaminoheptanedioate <=> ADP + Orthophosphate + UDP-N-acetylmuramoyl-L-alanyl-gamma-D-glutamyl-meso-2,6-diaminopimelate (R02788, EC 6.3.2.13). Catalysed by UDP-N-acetylmuramoyl-L-alanyl-D-glutamate--2,6-diaminopimelate ligase: Terro_3449.
* UDP-N-acetylmuramoyl-L-alanyl-gamma-D-glutamyl-meso-2,6-diaminopimelate => UDP-N-acetylmuramoyl-L-alanyl-D-glutamyl-6-carboxy-L-lysyl-D-alanyl-D-alanine. ATP + UDP-N-acetylmuramoyl-L-alanyl-gamma-D-glutamyl-meso-2,6-diaminopimelate + D-Alanyl-D-alanine <=> ADP + Orthophosphate + UDP-N-acetylmuramoyl-L-alanyl-D-glutamyl-6-carboxy-L-lysyl-D-alanyl-D-alanine (R04617, EC 6.3.2.10). Catalysed by UDP-N-acetylmuramoyl-tripeptide--D-alanyl-D-alanine ligase: Terro_3448.
* L-Homoserine <=> L-Aspartate 4-semialdehyde. L-Homoserine + NAD+ <=> L-Aspartate 4-semialdehyde + NADH + H+ (R01773, EC 1.1.1.3). Catalysed by homoserine dehydrogenase: Terro_0869.
* L-Homoserine <=> L-Aspartate 4-semialdehyde. L-Homoserine + NADP+ <=> L-Aspartate 4-semialdehyde + NADPH + H+ (R01775, EC 1.1.1.3). Catalysed by homoserine dehydrogenase: Terro_0869.

Other genes on the map:
* Terro_0550: hypothetical protein [K05826]
